Hyaluronan biosynthesis in Astyanax mexicanus

Class: Glycan biosynthesis. Proteins placed by automatic annotation (unreviewed entries).

Member: hyaluronan synthase (EC 2.4.1.212). Genes: ENSAMXG00000018572.2 (W5LH19)
  [hyaluronan](n) + UDP-N-acetyl-alpha-D-glucosamine = N-acetyl-beta-D-glucosaminyl-(1->4)-[hyaluronan](n) + UDP + H(+) [RHEA:20465]
  N-acetyl-beta-D-glucosaminyl-(1->4)-[hyaluronan](n) + UDP-alpha-D-glucuronate = [hyaluronan](n+1) + UDP + H(+) [RHEA:12528]
